Pathway: ABC transporters - Rhodococcus koreensis
KEGG pathway rko02010
Organism: Rhodococcus koreensis (Prokaryotes > Bacteria > Actinomycetota > Rhodococcus)
Genes are placed on KEGG's reference pathway by orthology. The organism may not use every step.
Class: Environmental Information Processing > Membrane transport

The ATP-binding cassette (ABC) transporters form one of the largest known protein families, and are widespread in bacteria, archaea, and eukaryotes. They couple ATP hydrolysis to active transport of a wide variety of substrates such as ions, sugars, lipids, sterols, peptides, proteins, and drugs. The structure of a prokaryotic ABC transporter usually consists of three components; typically two integral membrane proteins each having six transmembrane segments, two peripheral proteins that bind and hydrolyze ATP, and a periplasmic (or lipoprotein) substrate-binding protein. Many of the genes for the three components form operons as in fact observed in many bacterial and archaeal genomes. On the other hand, in a typical eukaryotic ABC transporter, the membrane spanning protein and the ATP-binding protein are fused, forming a multi-domain protein with the membrane-spanning domain (MSD) and the nucleotide-binding domain (NBD).

Interactions and regulation (reference wiring, genes placed by orthology):
* Sulfate/Thiosulfate is linked to the complex of JWS14_06570 [cysA] + cysW + cysT (relation type not given).
* Orthophosphate is linked to the complex of JWS14_26905 [pstB] + pstA + pstC + pstS (relation type not given).
* L-Glutamine is linked to the complex of JWS14_31020 [glnQ] + JWS14_31025 [glnH] (relation type not given).
* Orthophosphoric monoester is linked to the complex of phnC + phnE + JWS14_49675 [phnD] (relation type not given).
* Lipopolysaccharide is linked to the complex of JWS14_22455 [wzt] + JWS14_22460 [wzm] (relation type not given).
* Alkanesulfonate is linked to the complex of JWS14_02230 [ssuB] group (JWS14_02230 [ssuB], JWS14_13890 [ssuB], JWS14_27365 [ssuB], JWS14_36920 [ssuB]) + JWS14_02235 [ssuC]/JWS14_27360 [ssuC]/JWS14_36915 [ssuC] + JWS14_02225 [ssuA] group (JWS14_02225 [ssuA], JWS14_08770 [ssuA], JWS14_13840 [ssuA], JWS14_27355 [ssuA], JWS14_36910 [ssuA]) (relation type not given).
* Hemine is linked to the complex of JWS14_21770 [hrtA] + JWS14_21765 [hrtB] (relation type not given).
* Fe3+ is linked to the complex of JWS14_21165 [afuC] group (JWS14_21165 [afuC], JWS14_26345 [afuC], JWS14_39585 [afuC], JWS14_40865 [afuC]) + JWS14_21160 [afuB] group (JWS14_21160 [afuB], JWS14_26340 [afuB], JWS14_39590 [afuB], JWS14_40860 [afuB]) + JWS14_21155 [afuA] group (JWS14_21155 [afuA], JWS14_26355 [afuA], JWS14_39595 [afuA], JWS14_40855 [afuA]) (relation type not given).
* Molybdate is linked to the complex of JWS14_19670 [modC] + modB + modA (relation type not given).
* L-Cystine is linked to the complex of JWS14_09695 [tcyC] + JWS14_09690 [tcyB] + JWS14_09685 [tcyA] (relation type not given).
* L-Glutamate is linked to the complex of gluA/JWS14_39955 [gluA] + JWS14_36500 [gluD]/JWS14_39965 [gluD] + JWS14_36505 [gluC] + JWS14_36510 [gluB]/JWS14_39960 [gluB] (relation type not given).
* 2-Aminoethylphosphonate is linked to the complex of JWS14_35715 [phnV] + JWS14_35725 [phnT] + JWS14_35730 [phnS] + JWS14_35720 [phnU] (relation type not given).
* Maltose/Maltodextrin is linked to ugpC (relation type not given).
* Betaine/Choline/L-Proline is linked to the complex of JWS14_03410 [opuA] group (JWS14_03410 [opuA], JWS14_06025 [opuA], JWS14_13575 [opuA], JWS14_32775 [opuA]) + JWS14_03405 [opuBD] group (JWS14_03405 [opuBD], JWS14_03415 [opuBD], JWS14_06020 [opuBD], JWS14_06030 [opuBD], JWS14_13580 [opuBD], JWS14_13585 [opuBD], JWS14_32765 [opuBD], JWS14_32770 [opuBD]) + JWS14_03400 [opuC] group (JWS14_03400 [opuC], JWS14_06035 [opuC], JWS14_13590 [opuC], JWS14_32780 [opuC], JWS14_32785 [opuC]) (relation type not given).
* Galactose oligosaccharide/Cyclomaltodextrin/Maltodextrin is linked to ugpC (relation type not given).
* L-Valine/L-Leucine/L-Isoleucine is linked to the complex of JWS14_40175 [livG] group (JWS14_40175 [livG], JWS14_03810 [livF], JWS14_03890 [livF], JWS14_05175 [livF], JWS14_14610 [livF], JWS14_26995 [livF], JWS14_43790 [livF], JWS14_45330 [livF], JWS14_47505 [livF], JWS14_47885 [livF]) + JWS14_14615 [livG] group (JWS14_14615 [livG], JWS14_27000 [livG], JWS14_40175 [livG], JWS14_47500 [livG], JWS14_03805 [livG], JWS14_03895 [livG], JWS14_05170 [livG], JWS14_45335 [livG]) + JWS14_03820 [livM] group (JWS14_03820 [livM], JWS14_03880 [livM], JWS14_05165 [livM], JWS14_14615 [livG], JWS14_27000 [livG], JWS14_40175 [livG], JWS14_45340 [livM], JWS14_47500 [livG]) + JWS14_03815 [livH] group (JWS14_03815 [livH], JWS14_03885 [livH], JWS14_05160 [livH], JWS14_14620 [livH], JWS14_26370 [livH], JWS14_27005 [livH], JWS14_40180 [livH], JWS14_45345 [livH], JWS14_47485 [livH]) + JWS14_03800 [livK] group (JWS14_03800 [livK], JWS14_03900 [livK], JWS14_05180 [livK], JWS14_14625 [livK], JWS14_26385 [livK], JWS14_27010 [livK], JWS14_39105 [livK], JWS14_39710 [livK], JWS14_40185 [livK], JWS14_43785 [livK], JWS14_45325 [livK], JWS14_47480 [livK], JWS14_47895 [livK]) (relation type not given).
* Melibiose/Raffinose/Isomaltotriose is linked to ugpC (relation type not given).
* Mannitol/D-Sorbitol is linked to the complex of ugpC + JWS14_14760 [smoG] + JWS14_14765 [smoF] + JWS14_14770 [smoE] (relation type not given).
* D-Methionine is linked to the complex of JWS14_08870 [metN]/JWS14_08910 [metN] + JWS14_08875 [metI]/JWS14_08915 [metI] + JWS14_03440 [metQ]/JWS14_08880 [metQ]/JWS14_08905 [metQ] (relation type not given).
* Urea is linked to the complex of urtE + urtD + urtC + urtB + urtA/JWS14_48945 [urtA] (relation type not given).
* Sucrose/Maltose/alpha,alpha-Trehalose is linked to ugpC (relation type not given).
* Oligopeptide is linked to the complex of JWS14_03640 [oppF]/JWS14_23480 [oppF] + JWS14_03640 [oppF]/JWS14_23480 [oppF]/JWS14_30425 [oppD] + JWS14_23475 [oppC] + JWS14_23470 [oppB] + JWS14_23465 [oppA]/JWS14_40440 [oppA] (relation type not given).
* alpha,alpha-Trehalose/Maltose is linked to the complex of JWS14_18170 [thuG]/JWS14_23165 [thuG]/JWS14_32700 [thuG] + JWS14_18175 [thuF]/JWS14_23170 [thuF]/JWS14_32695 [thuF] + JWS14_18180 [thuE]/JWS14_23175 [thuE]/JWS14_32690 [thuE] (relation type not given).
* Glutathione is linked to the complex of JWS14_29555 [gsiA] + JWS14_29560 [gsiD] + JWS14_29565 [gsiC] + JWS14_29550 [gsiB] (relation type not given).
* Cellobiose is linked to ugpC (relation type not given).
* alpha-1,5-L-Arabinobiose/alpha-1,5-L-Arabinotriose/alpha-1,5-L-Arabinotetraose is linked to ugpC (relation type not given).
* Chitobiose is linked to ugpC (relation type not given).
* Phospholipid is linked to the complex of JWS14_10095 [mlaF] group (JWS14_10095 [mlaF], JWS14_10955 [mlaF], JWS14_14150 [mlaF], JWS14_46375 [mlaF]) + JWS14_10085 [mlaE] group (JWS14_10085 [mlaE], JWS14_10090 [mlaE], JWS14_10945 [mlaE], JWS14_10950 [mlaE], JWS14_14100 [mlaE], JWS14_14105 [mlaE], JWS14_26005 [mlaE], JWS14_26010 [mlaE], JWS14_33325 [mlaE], JWS14_33330 [mlaE], JWS14_46380 [mlaE], JWS14_46385 [mlaE]) + JWS14_10055 [mlaD] group (JWS14_10055 [mlaD], JWS14_10060 [mlaD], JWS14_10065 [mlaD], JWS14_10070 [mlaD], JWS14_10075 [mlaD], JWS14_10080 [mlaD], JWS14_10915 [mlaD], JWS14_10920 [mlaD], JWS14_10925 [mlaD], JWS14_10930 [mlaD], JWS14_10935 [mlaD], JWS14_10940 [mlaD], JWS14_14110 [mlaD], JWS14_14115 [mlaD], JWS14_14120 [mlaD], JWS14_14125 [mlaD], JWS14_14130 [mlaD], JWS14_14135 [mlaD], JWS14_26015 [mlaD], JWS14_26020 [mlaD], JWS14_26025 [mlaD], JWS14_26030 [mlaD], JWS14_26035 [mlaD], JWS14_26040 [mlaD], JWS14_33335 [mlaD], JWS14_33340 [mlaD], JWS14_33345 [mlaD], JWS14_33350 [mlaD], JWS14_33355 [mlaD], JWS14_33360 [mlaD], JWS14_46390 [mlaD], JWS14_46395 [mlaD], JWS14_46400 [mlaD], JWS14_46405 [mlaD], JWS14_46410 [mlaD], JWS14_46415 [mlaD]) (relation type not given).
* Manganese is linked to the complex of JWS14_38030 [mntB] + JWS14_38040 [mntC] (relation type not given).
* Coelichelin/Fe-enterobactin is linked to the complex of fepB group (fepB, JWS14_06850 [fagD], JWS14_12090 [fagD], JWS14_18195 [fagD], JWS14_23055 [fagD], JWS14_23350 [fagD], JWS14_34970 [fagD], JWS14_36895 [fagD]) + JWS14_37960 [fepD] + JWS14_37950 [fepC] + JWS14_37955 [fepG] (relation type not given).
* D-Glucose/D-Mannose is linked to ugpC (relation type not given).
* D-Xylose is linked to JWS14_01840 [xylF] (relation type not given).
* AI-2/D-Ribose/D-Xylose is linked to the complex of JWS14_00150 [rbsA] group (JWS14_00150 [rbsA], JWS14_04310 [rbsA], JWS14_12575 [rbsA], JWS14_18840 [rbsA], JWS14_29325 [rbsA], JWS14_45175 [rbsA], JWS14_48010 [rbsA]) + JWS14_00155 [rbsC] group (JWS14_00155 [rbsC], JWS14_00260 [rbsC], JWS14_00265 [rbsC], JWS14_04315 [rbsC], JWS14_12570 [rbsC], JWS14_12580 [rbsC], JWS14_16145 [rbsC], JWS14_16155 [rbsC], JWS14_18845 [rbsC], JWS14_29330 [rbsC], JWS14_45180 [rbsC], JWS14_48015 [rbsC]) + JWS14_00145 [rbsB] group (JWS14_00145 [rbsB], JWS14_00255 [rbsB], JWS14_04305 [rbsB], JWS14_12585 [rbsB], JWS14_16150 [rbsB], JWS14_18835 [rbsB], JWS14_29320 [rbsB], JWS14_45170 [rbsB], JWS14_48005 [rbsB]) (relation type not given).
* Cobalt ion is linked to the complex of cbiQ + JWS14_11860 [cbiM] + JWS14_11875 [cbiO] + JWS14_11865 [cbiN] (relation type not given).
* Nickel is linked to the complex of cbiQ + JWS14_11860 [cbiM] + JWS14_11875 [cbiO] (relation type not given).
* Biotin is linked to the complex of JWS14_28795 [bioN] + JWS14_28790 [bioM] + JWS14_28775 [bioY] (relation type not given).
* D-Rhamnose is linked to the complex of JWS14_22315 [rhaT] + JWS14_22325 [rhaQ] + JWS14_22320 [rhaP] + rhaS (relation type not given).
* Biotin is linked to JWS14_28775 [bioY] (relation type not given).
* sn-Glycerol 3-phosphate is linked to the complex of ugpC/JWS14_36050 [ugpC] + JWS14_28125 [ugpE]/JWS14_36030 [ugpE] + JWS14_28120 [ugpA]/JWS14_36035 [ugpA] + JWS14_28130 [ugpB]/JWS14_36045 [ugpB] (relation type not given).

Genes:
* JWS14_06585: sulfate ABC transporter substrate-binding protein [K23163]
* cysT (JWS14_06580): sulfate ABC transporter permease subunit CysT [K02046]
* cysW (JWS14_06575): sulfate ABC transporter permease subunit CysW [K02047]
* JWS14_06570: sulfate ABC transporter ATP-binding protein [K02045; EC 7.3.2.3]
* JWS14_02225: NrtA/SsuA/CpmA family ABC transporter substrate-binding protein [K15553]
* JWS14_08770: ABC transporter substrate-binding protein [K15553]
* JWS14_13840: ABC transporter substrate-binding protein [K15553]
* JWS14_27355: ABC transporter substrate-binding protein [K15553]
* JWS14_36910: ABC transporter substrate-binding protein [K15553]
* JWS14_02235: ABC transporter permease subunit [K15554]
* JWS14_27360: ABC transporter permease [K15554]
* JWS14_36915: ABC transporter permease [K15554]
* JWS14_02230: ABC transporter ATP-binding protein [K15555; EC 7.6.2.14]
* JWS14_13890: ABC transporter ATP-binding protein [K15555; EC 7.6.2.14]
* JWS14_27365: ABC transporter ATP-binding protein [K15555; EC 7.6.2.14]
* JWS14_36920: ABC transporter ATP-binding protein [K15555; EC 7.6.2.14]
* modA (JWS14_19680): molybdate ABC transporter substrate-binding protein [K02020]
* modB (JWS14_19675): molybdate ABC transporter permease subunit [K02018]
* JWS14_19670: ATP-binding cassette domain-containing protein [K02017; EC 7.3.2.5]
* JWS14_21155: ABC transporter substrate-binding protein [K02012]
* JWS14_26355: extracellular solute-binding protein [K02012]
* JWS14_39595: iron ABC transporter substrate-binding protein [K02012]
* JWS14_40855: extracellular solute-binding protein [K02012]
* JWS14_21160: iron ABC transporter permease [K02011]
* JWS14_26340: iron ABC transporter permease [K02011]
* JWS14_39590: iron ABC transporter permease [K02011]
* JWS14_40860: iron ABC transporter permease [K02011]
* JWS14_21165: ABC transporter ATP-binding protein [K02010; EC 7.2.2.7]
* JWS14_26345: ABC transporter ATP-binding protein [K02010; EC 7.2.2.7]
* JWS14_39585: ABC transporter ATP-binding protein [K02010; EC 7.2.2.7]
* JWS14_40865: ABC transporter ATP-binding protein [K02010; EC 7.2.2.7]
* JWS14_35730: 2-aminoethylphosphonate ABC transporter substrate-binding protein [K11081]
* JWS14_35715: ABC transporter permease subunit [K11082]
* JWS14_35720: 2-aminoethylphosphonate ABC transporter permease subunit [K11083]
* JWS14_35725: ABC transporter ATP-binding protein [K11084]
* JWS14_03400: glycine betaine ABC transporter substrate-binding protein [K05845]
* JWS14_06035: glycine betaine ABC transporter substrate-binding protein [K05845]
* JWS14_13590: glycine/betaine ABC transporter substrate-binding protein [K05845]
* JWS14_32780: ABC transporter substrate-binding protein [K05845]
* JWS14_32785: ABC transporter substrate-binding protein [K05845]
* JWS14_03405: ABC transporter permease [K05846]
* JWS14_03415: ABC transporter permease [K05846]
* JWS14_06020: ABC transporter permease [K05846]
* JWS14_06030: ABC transporter permease [K05846]
* JWS14_13580: ABC transporter permease subunit [K05846]
* JWS14_13585: ABC transporter permease [K05846]
* JWS14_32765: ABC transporter permease [K05846]
* JWS14_32770: ABC transporter permease subunit [K05846]
* JWS14_03410: ATP-binding cassette domain-containing protein [K05847; EC 7.6.2.9]
* JWS14_06025: ATP-binding cassette domain-containing protein [K05847; EC 7.6.2.9]
* JWS14_13575: ATP-binding cassette domain-containing protein [K05847; EC 7.6.2.9]
* JWS14_32775: ATP-binding cassette domain-containing protein [K05847; EC 7.6.2.9]
* ugpC (JWS14_14755): sn-glycerol-3-phosphate ABC transporter ATP-binding protein UgpC [K10112; EC 7.5.2.-]
* ugpC (JWS14_18185): sn-glycerol-3-phosphate ABC transporter ATP-binding protein UgpC [K10112; EC 7.5.2.-]
* ugpC (JWS14_23190): sn-glycerol-3-phosphate ABC transporter ATP-binding protein UgpC [K10112; EC 7.5.2.-]
* ugpC (JWS14_30070): sn-glycerol-3-phosphate ABC transporter ATP-binding protein UgpC [K10112; EC 7.5.2.-]
* ugpC (JWS14_31175): sn-glycerol-3-phosphate ABC transporter ATP-binding protein UgpC [K10112; EC 7.5.2.-]
* ugpC (JWS14_32705): sn-glycerol-3-phosphate ABC transporter ATP-binding protein UgpC [K10112; EC 7.5.2.-]
* JWS14_14770: sugar ABC transporter substrate-binding protein [K10227]
* JWS14_14765: sugar ABC transporter permease [K10228]
* JWS14_14760: carbohydrate ABC transporter permease [K10229]
* JWS14_18180: ABC transporter substrate-binding protein [K10236]
* JWS14_23175: ABC transporter substrate-binding protein [K10236]
* JWS14_32690: ABC transporter substrate-binding protein [K10236]
* JWS14_18175: sugar ABC transporter permease [K10237]
* JWS14_23170: sugar ABC transporter permease [K10237]
* JWS14_32695: sugar ABC transporter permease [K10237]
* JWS14_18170: carbohydrate ABC transporter permease [K10238]
* JWS14_23165: carbohydrate ABC transporter permease [K10238]
* JWS14_32700: carbohydrate ABC transporter permease [K10238]
* JWS14_10055: MCE family protein [K02067]
* JWS14_10060: MCE family protein [K02067]
* JWS14_10065: MCE family protein [K02067]
* JWS14_10070: MCE family protein [K02067]
* JWS14_10075: MCE family protein [K02067]
* JWS14_10080: MCE family protein [K02067]
* JWS14_10915: MCE family protein [K02067]
* JWS14_10920: MCE family protein [K02067]
* JWS14_10925: MCE family protein [K02067]
* JWS14_10930: MCE family protein [K02067]
* JWS14_10935: MCE family protein [K02067]
* JWS14_10940: Mce family protein [K02067]
* JWS14_14110: MCE family protein [K02067]
* JWS14_14115: MCE family protein [K02067]
* JWS14_14120: MCE family protein [K02067]
* JWS14_14125: MCE family protein [K02067]
* JWS14_14130: MCE family protein [K02067]
* JWS14_14135: MCE family protein [K02067]
* JWS14_26015: MCE family protein [K02067]
* JWS14_26020: MCE family protein [K02067]
* JWS14_26025: MCE family protein [K02067]
* JWS14_26030: MCE family protein [K02067]
* JWS14_26035: MCE family protein [K02067]
* JWS14_26040: MCE family protein [K02067]
* JWS14_33335: MCE family protein [K02067]
* JWS14_33340: MCE family protein [K02067]
* JWS14_33345: MCE family protein [K02067]
* JWS14_33350: MCE family protein [K02067]
* JWS14_33355: MCE family protein [K02067]
* JWS14_33360: MCE family protein [K02067]
* JWS14_46390: Mce family protein [K02067]
* JWS14_46395: MCE family protein [K02067]
* JWS14_46400: MCE family protein [K02067]
* JWS14_46405: MCE family protein [K02067]
* JWS14_46410: MCE family protein [K02067]
* JWS14_46415: MCE family protein [K02067]
* JWS14_10085: ABC transporter permease [K02066]
* JWS14_10090: ABC transporter permease [K02066]
* JWS14_10945: ABC transporter permease [K02066]
* JWS14_10950: ABC transporter permease [K02066]
* JWS14_14100: ABC transporter permease [K02066]
* JWS14_14105: ABC transporter permease [K02066]
* JWS14_26005: ABC transporter permease [K02066]
* JWS14_26010: ABC transporter permease [K02066]
* JWS14_33325: ABC transporter permease [K02066]
* JWS14_33330: ABC transporter permease [K02066]
* JWS14_46380: ABC transporter permease [K02066]
* JWS14_46385: ABC transporter permease [K02066]
* JWS14_10095: ABC transporter ATP-binding protein [K02065]
* JWS14_10955: ABC transporter ATP-binding protein [K02065]
* JWS14_14150: ABC transporter ATP-binding protein [K02065]
* JWS14_46375: ABC transporter ATP-binding protein [K02065]
* JWS14_00145: substrate-binding domain-containing protein [K10439]
* JWS14_00255: substrate-binding domain-containing protein [K10439]
* JWS14_04305: substrate-binding domain-containing protein [K10439]
* JWS14_12585: sugar ABC transporter substrate-binding protein [K10439]
* JWS14_16150: substrate-binding domain-containing protein [K10439]
* JWS14_18835: sugar ABC transporter substrate-binding protein [K10439]
* JWS14_29320: substrate-binding domain-containing protein [K10439]
* JWS14_45170: substrate-binding domain-containing protein [K10439]
* JWS14_48005: substrate-binding domain-containing protein [K10439]
* JWS14_00155: ABC transporter permease [K10440]
* JWS14_00260: ATP-binding cassette domain-containing protein [K10440]
* JWS14_00265: ABC transporter permease [K10440]
* JWS14_04315: ribose ABC transporter permease [K10440]
* JWS14_12570: ABC transporter permease [K10440]
* JWS14_12580: ABC transporter permease [K10440]
* JWS14_16145: ABC transporter permease [K10440]
* JWS14_16155: SMP-30/gluconolactonase/LRE family protein [K10440]
* JWS14_18845: ABC transporter permease [K10440]
* JWS14_29330: ABC transporter permease [K10440]
* JWS14_45180: ABC transporter permease [K10440]
* JWS14_48015: ABC transporter permease [K10440]
* JWS14_00150: sugar ABC transporter ATP-binding protein [K10441; EC 7.5.2.7]
* JWS14_04310: sugar ABC transporter ATP-binding protein [K10441; EC 7.5.2.7]
* JWS14_12575: sugar ABC transporter ATP-binding protein [K10441; EC 7.5.2.7]
* JWS14_18840: sugar ABC transporter ATP-binding protein [K10441; EC 7.5.2.7]
* JWS14_29325: sugar ABC transporter ATP-binding protein [K10441; EC 7.5.2.7]
* JWS14_45175: sugar ABC transporter ATP-binding protein [K10441; EC 7.5.2.7]
* JWS14_48010: sugar ABC transporter ATP-binding protein [K10441; EC 7.5.2.7]
* JWS14_24850: D-ribose pyranase [K06726; EC 5.4.99.62]
* JWS14_01840: substrate-binding domain-containing protein [K10543]
* rhaS (JWS14_22330): rhamnose ABC transporter substrate-binding protein [K10559]
* JWS14_22320: ABC transporter permease [K10560]
* JWS14_22325: ABC transporter permease [K10561]
* JWS14_22315: sugar ABC transporter ATP-binding protein [K10562; EC 7.5.2.-]
* JWS14_28130: ABC transporter substrate-binding protein [K05813]
* JWS14_36045: ABC transporter substrate-binding protein [K05813]
* JWS14_28120: sugar ABC transporter permease [K05814]
* JWS14_36035: sugar ABC transporter permease [K05814]
* JWS14_28125: carbohydrate ABC transporter permease [K05815]
* JWS14_36030: carbohydrate ABC transporter permease [K05815]
* ugpC (JWS14_28135): sn-glycerol-3-phosphate ABC transporter ATP-binding protein UgpC [K05816; EC 7.6.2.10]
* JWS14_36050: ABC transporter ATP-binding protein [K05816; EC 7.6.2.10]
* pstS (JWS14_26890): phosphate ABC transporter substrate-binding protein PstS [K02040]
* pstC (JWS14_26895): phosphate ABC transporter permease subunit PstC [K02037]
* pstA (JWS14_26900): phosphate ABC transporter permease PstA [K02038]
* JWS14_26905: phosphate ABC transporter ATP-binding protein [K02036; EC 7.3.2.1]
* JWS14_49675: phosphate/phosphite/phosphonate ABC transporter substrate-binding protein [K02044]
* phnE (JWS14_49685): phosphonate ABC transporter, permease protein PhnE [K02042]
* phnC (JWS14_49680): phosphonate ABC transporter ATP-binding protein [K02041; EC 7.3.2.2]
* JWS14_31025: amino acid ABC transporter substrate-binding protein/permease [K10036]
* JWS14_31020: amino acid ABC transporter ATP-binding protein [K10038; EC 7.4.2.1]
* JWS14_36510: glutamate ABC transporter substrate-binding protein [K10005]
* JWS14_39960: ABC transporter permease subunit [K10005]
* JWS14_36505: amino acid ABC transporter permease [K10006]
* JWS14_36500: amino acid ABC transporter permease [K10007]
* JWS14_39965: amino acid ABC transporter permease [K10007]
* gluA (JWS14_36515): glutamate ABC transporter ATP-binding protein GluA [K10008; EC 7.4.2.1]
* JWS14_39955: amino acid ABC transporter ATP-binding protein [K10008; EC 7.4.2.1]
* JWS14_09685: amino acid ABC transporter substrate-binding protein [K02424]
* JWS14_09690: amino acid ABC transporter permease [K10009]
* JWS14_09695: amino acid ABC transporter ATP-binding protein [K10010; EC 7.4.2.1]
* JWS14_03800: substrate-binding domain-containing protein [K01999]
* JWS14_03900: ABC transporter substrate-binding protein [K01999]
* JWS14_05180: ABC transporter substrate-binding protein [K01999]
* JWS14_14625: ABC transporter substrate-binding protein [K01999]
* JWS14_26385: ABC transporter substrate-binding protein [K01999]
* JWS14_27010: ABC transporter substrate-binding protein [K01999]
* JWS14_39105: ABC transporter substrate-binding protein [K01999]
* JWS14_39710: ABC transporter substrate-binding protein [K01999]
* JWS14_40185: ABC transporter substrate-binding protein [K01999]
* JWS14_43785: ABC transporter substrate-binding protein [K01999]
* JWS14_45325: ABC transporter substrate-binding protein [K01999]
* JWS14_47480: ABC transporter substrate-binding protein [K01999]
* JWS14_47895: ABC transporter substrate-binding protein [K01999]
* JWS14_03815: branched-chain amino acid ABC transporter permease [K01997]
* JWS14_03885: branched-chain amino acid ABC transporter permease [K01997]
* JWS14_05160: branched-chain amino acid ABC transporter permease [K01997]
* JWS14_14620: branched-chain amino acid ABC transporter permease [K01997]
* JWS14_26370: branched-chain amino acid ABC transporter permease [K01997]
* JWS14_27005: branched-chain amino acid ABC transporter permease [K01997]
* JWS14_40180: branched-chain amino acid ABC transporter permease [K01997]
* JWS14_45345: branched-chain amino acid ABC transporter permease [K01997]
* JWS14_47485: branched-chain amino acid ABC transporter permease [K01997]
* JWS14_03820: branched-chain amino acid ABC transporter permease [K01998]
* JWS14_03880: branched-chain amino acid ABC transporter permease [K01998]
* JWS14_05165: branched-chain amino acid ABC transporter permease [K01998]
* JWS14_14615: branched-chain amino acid ABC transporter ATP-binding protein/permease [K01995, K01998]
* JWS14_27000: branched-chain amino acid ABC transporter ATP-binding protein/permease [K01995, K01998]
* JWS14_40175: ATP-binding cassette domain-containing protein [K01995, K01996, K01998]
* JWS14_45340: branched-chain amino acid ABC transporter permease [K01998]
* JWS14_47500: branched-chain amino acid ABC transporter ATP-binding protein/permease [K01995, K01998]
* JWS14_03805: ABC transporter ATP-binding protein [K01995]
* JWS14_03895: ABC transporter ATP-binding protein [K01995]
* JWS14_05170: ABC transporter ATP-binding protein [K01995]
* JWS14_45335: ABC transporter ATP-binding protein [K01995]
* JWS14_03810: ABC transporter ATP-binding protein [K01996]
* JWS14_03890: ABC transporter ATP-binding protein [K01996]
* JWS14_05175: ABC transporter ATP-binding protein [K01996]
* JWS14_14610: ABC transporter ATP-binding protein [K01996]
* JWS14_26995: ABC transporter ATP-binding protein [K01996]
* JWS14_43790: ABC transporter ATP-binding protein [K01996]
* JWS14_45330: ABC transporter ATP-binding protein [K01996]
* JWS14_47505: ABC transporter ATP-binding protein [K01996]
* JWS14_47885: ATP-binding cassette domain-containing protein [K01996]
* JWS14_03440: ABC transporter substrate-binding protein [K02073]
* JWS14_08880: methionine-binding protein [K02073]
* JWS14_08905: methionine ABC transporter substrate-binding protein [K02073]
* JWS14_08875: ABC transporter permease [K02072]
* JWS14_08915: ABC transporter permease [K02072]
* JWS14_08870: ATP-binding cassette domain-containing protein [K02071]
* JWS14_08910: methionine ABC transporter ATP-binding protein [K02071]
* urtA (JWS14_11115): urea ABC transporter substrate-binding protein [K11959]
* JWS14_48945: substrate-binding domain-containing protein [K11959]
* urtB (JWS14_11120): urea ABC transporter permease subunit UrtB [K11960]
* urtC (JWS14_11125): urea ABC transporter permease subunit UrtC [K11961]
* urtD (JWS14_11130): urea ABC transporter ATP-binding protein UrtD [K11962]
* urtE (JWS14_11135): urea ABC transporter ATP-binding subunit UrtE [K11963]
* JWS14_23465: ABC transporter substrate-binding protein [K15580]
* JWS14_40440: ABC transporter substrate-binding protein [K15580]
* JWS14_23470: ABC transporter permease [K15581]
* JWS14_23475: ABC transporter permease [K15582]
* JWS14_03640: ABC transporter ATP-binding protein [K10823, K15583]
* JWS14_23480: ABC transporter ATP-binding protein [K10823, K15583]
* JWS14_30425: ABC transporter ATP-binding protein [K15583]
* JWS14_29550: ABC transporter family substrate-binding protein [K13889]
* JWS14_29565: ABC transporter permease [K13890]
* JWS14_29560: ABC transporter permease [K13891]
* JWS14_29555: ABC transporter ATP-binding protein [K13892]
* fepB (JWS14_22860): Fe2+-enterobactin ABC transporter substrate-binding protein [K23185]
* JWS14_06850: iron-siderophore ABC transporter substrate-binding protein [K25286]
* JWS14_12090: iron-siderophore ABC transporter substrate-binding protein [K25286]
* JWS14_18195: iron-siderophore ABC transporter substrate-binding protein [K25286]
* JWS14_23055: iron-siderophore ABC transporter substrate-binding protein [K25286]
* JWS14_23350: iron-siderophore ABC transporter substrate-binding protein [K25286]
* JWS14_34970: iron-siderophore ABC transporter substrate-binding protein [K25286]
* JWS14_36895: iron-siderophore ABC transporter substrate-binding protein [K25286]
* JWS14_37960: iron ABC transporter permease [K23186]
* JWS14_37955: iron chelate uptake ABC transporter family permease subunit [K23187]
* JWS14_37950: ABC transporter ATP-binding protein [K23188; EC 7.2.2.17, 7.2.2.-]
* JWS14_38040: metal ABC transporter substrate-binding protein [K11601]
* JWS14_38030: metal ABC transporter permease [K11602]
* JWS14_11865: PDGLE domain-containing protein [K02009]
* JWS14_11860: energy-coupling factor ABC transporter permease [K02007]
* cbiQ (JWS14_11870): cobalt ECF transporter T component CbiQ [K02008]
* JWS14_11875: ABC transporter ATP-binding protein [K02006]
* JWS14_28775: biotin transporter BioY [K03523]
* JWS14_28795: energy-coupling factor transporter transmembrane protein EcfT [K16783]
* JWS14_28790: ABC transporter ATP-binding protein [K16784; EC 7.6.2.-]
* JWS14_22460: ABC transporter permease [K09690]
* JWS14_22455: ABC transporter ATP-binding protein [K09691; EC 7.5.2.14]
* JWS14_21765: ABC transporter permease [K09813]
* JWS14_21770: ABC transporter ATP-binding protein [K09814; EC 7.6.2.-]
* JWS14_34785: ABC transporter permease [K09811]
* ftsE (JWS14_34780): cell division ATP-binding protein FtsE [K09812]
* JWS14_22740: ABC transporter ATP-binding protein [K18887]
* JWS14_22745: ABC transporter ATP-binding protein [K18888]
* cydC (JWS14_26835): thiol reductant ABC exporter subunit CydC [K16012]
* cydD (JWS14_26830): thiol reductant ABC exporter subunit CydD [K16013]
* JWS14_05225: ABC transporter ATP-binding protein/permease [K02471]
